Pathway: Sulfur metabolism - Odoribacter splanchnicus
KEGG pathway osp00920
Organism: Odoribacter splanchnicus (Prokaryotes > Bacteria > Bacteroidota > Odoribacter)
The steps and any description are KEGG's general ones. This genome's genes are matched to them by orthology.
Class: Metabolism > Energy metabolism

Assimilatory sulfate reduction, sulfate => H2S (module M00176, partly present)
1) Sulfate <=> Adenylyl sulfate. ATP + Sulfate <=> Diphosphate + Adenylyl sulfate (R00529, EC 2.7.7.4). Catalysed by sulfate adenylyltransferase subunit 1: Odosp_0561; sulfate adenylyltransferase subunit 2: Odosp_0562.
2) Adenylyl sulfate => 3'-Phosphoadenylyl sulfate. ATP + Adenylyl sulfate <=> ADP + 3'-Phosphoadenylyl sulfate (R00509, EC 2.7.1.25). Catalysed by adenylylsulfate kinase: Odosp_0563.
3) 3'-Phosphoadenylyl sulfate => Sulfite. Thioredoxin + 3'-Phosphoadenylyl sulfate <=> Thioredoxin disulfide + Sulfite + Adenosine 3',5'-bisphosphate (R02021, EC 1.8.4.8). Catalysed by phosphoadenosine phosphosulfate reductase: Odosp_1215.
4) Sulfite <=> Hydrogen sulfide. Reaction R00858 or R00859. No gene is listed for this step.

Further reactions
- 3'-Phosphoadenylyl sulfate => Adenylyl sulfate. 3'-Phosphoadenylyl sulfate + H2O <=> Adenylyl sulfate + Orthophosphate (R00508, EC 3.1.3.7). Catalysed by 3'(2'), 5'-bisphosphate nucleotidase: Odosp_0564; bifunctional oligoribonuclease and PAP phosphatase NrnA: Odosp_0602.
